RNA biosynthesis > RNA polymerase II-dependent transcription > transcription co-activation > MEDIATOR complex > regulatory kinase module > component CycC
Triticum turgidum, MapMan bin assignment (PLAZA 5.0)

Identifier: 15.3.4.4.4.4
Parent bin: RNA biosynthesis > RNA polymerase II-dependent transcription > transcription co-activation > MEDIATOR complex > regulatory kinase module

Genes assigned to this bin (5):
TRITD5Av1G026560, TRITD5Av1G166270, TRITD5Bv1G157670, TRITD6Av1G207350, TRITD6Bv1G204090
